Vesicle trafficking > endocytic trafficking > ESCRT-mediated sorting > ESCRT-I complex > component VPS28
Zea mays, MapMan bin assignment (MapMan store resource 537)

Identifier: 22.3.1.1.2
Parent bin: Vesicle trafficking > endocytic trafficking > ESCRT-mediated sorting > ESCRT-I complex

Genes assigned to this bin (2):
- LOC103651140 (vacuolar protein sorting-associated protein 28 homolog 1)
- LOC100284642 (VPS28-like protein)
